# Tryptophan metabolism - Corynebacterium lactis
KEGG pathway clw00380
Organism: Corynebacterium lactis (Prokaryotes > Bacteria > Actinomycetota > Corynebacterium)
The steps and any description are KEGG's general ones. This genome's genes are matched to them by orthology.
Class: Metabolism > Amino acid metabolism

## Reactions
- 3-Hydroxyanthranilate => Cinnavalininate. 2 3-Hydroxyanthranilate + 4 Oxygen <=> Cinnavalininate + 2 Superoxide + 2 Hydrogen peroxide + 2 H+ (R02670, EC 1.11.1.6). Catalysed by catalase: CLAC_00925.
- (Indol-3-yl)acetamide => Indole-3-acetate. (Indol-3-yl)acetamide + H2O <=> Indole-3-acetate + Ammonia (R03096, EC 3.5.1.4). Catalysed by amidase: CLAC_10880, CLAC_12025.
- 2-Oxoadipate => Glutaryl-CoA. 2-Oxoadipate + CoA + NAD+ <=> Glutaryl-CoA + CO2 + NADH + H+ (R01933, EC 1.2.1.-). Catalysed by dihydrolipoyl dehydrogenase: CLAC_01215.
- Glutaryl-CoA => Crotonoyl-CoA. Glutaryl-CoA + Electron-transferring flavoprotein <=> Crotonoyl-CoA + Reduced electron-transferring flavoprotein + CO2 (R02488, EC 1.3.8.6). Catalysed by glutaryl-CoA dehydrogenase: CLAC_11245, CLAC_11375.
- Crotonoyl-CoA => (S)-3-Hydroxybutanoyl-CoA. (S)-3-Hydroxybutanoyl-CoA <=> Crotonoyl-CoA + H2O (R03026, EC 4.2.1.17). Catalysed by enoyl-CoA hydratase: CLAC_11360; 3-hydroxyacyl-CoA dehydrogenase / enoyl-CoA hydratase / 3-hydroxybutyryl-CoA epimerase: CLAC_11665.
- (S)-3-Hydroxybutanoyl-CoA => Acetoacetyl-CoA. (S)-3-Hydroxybutanoyl-CoA + NAD+ <=> Acetoacetyl-CoA + NADH + H+ (R01975, EC 1.1.1.35). Catalysed by 3-hydroxyacyl-CoA dehydrogenase / enoyl-CoA hydratase / 3-hydroxybutyryl-CoA epimerase: CLAC_11665.
- Acetoacetyl-CoA => Acetyl-CoA. 2 Acetyl-CoA <=> CoA + Acetoacetyl-CoA (R00238, EC 2.3.1.9). Catalysed by acetyl-CoA C-acetyltransferase: CLAC_10390, CLAC_02660, CLAC_11660.
